Photosystem I in Candidatus Methylospira mobilis Shm1

Genome GCF_009498235.1 (Gammaproteobacteria); 1 of 17 orthologous groups present.

- Ycf37, Photosystem I assembly protein Ycf37, contains TPR repeats (COG5714): F6R98_RS14035 (WP_153249574.1, 1914 aa), F6R98_RS18870 (WP_153250394.1, 898 aa)
Not found in this genome: PsaA (COG5701), PsaB (COG5702), PsaC (COG5703), PsaD (COG5704), PsaE (COG5705), PsaF (COG5706), PsaI (COG5707), PsaJ (COG5708), PsaK (COG5709), PsaL (COG5710), PsaM (COG5711), Ycf4 (COG5712), Ycf3 (COG5713), Ycf33 (COG5715), LHCA5 (COG5743), PsaX (COG5745)
